Organism: Selaginella moellendorffii
Source: MapMan bin assignment (PLAZA 5.0)

Genes assigned to this bin (1):
- SMO270G0062

MapMan bin: Photosynthesis > photophosphorylation > photosystem II > assembly > thylakoid biogenesis factor (CPSFL1)
Identifier: 1.1.1.3.25
Parent bin: Photosynthesis > photophosphorylation > photosystem II > assembly
